L-histidine biosynthesis in Gaeumannomyces tritici R3-111a-1

Class: Amino-acid biosynthesis. Proteins placed by automatic annotation (unreviewed entries).

Sub-pathway: L-histidine from 5-phospho-alpha-D-ribose 1-diphosphate
Step 1 of 9: ATP phosphoribosyltransferase (EC 2.4.2.17). Genes: 20350756 (J3P9X4)
  1-(5-phospho-beta-D-ribosyl)-ATP + diphosphate = 5-phospho-alpha-D-ribose 1-diphosphate + ATP [RHEA:18473]
Step 3 of 9: phosphoribosyl-AMP cyclohydrolase (EC 3.5.4.19); phosphoribosyl-ATP diphosphatase (EC 3.6.1.31); histidinol dehydrogenase (EC 1.1.1.23). Genes: 20348250 (J3P2P7)
  1-(5-phospho-beta-D-ribosyl)-5'-AMP + H2O = 1-(5-phospho-beta-D-ribosyl)-5-[(5-phospho-beta-D-ribosylamino)methylideneamino]imidazole-4-carboxamide [RHEA:20049]
  1-(5-phospho-beta-D-ribosyl)-ATP + H2O = 1-(5-phospho-beta-D-ribosyl)-5'-AMP + diphosphate + H(+) [RHEA:22828]
  L-histidinol + 2 NAD(+) + H2O = L-histidine + 2 NADH + 3 H(+) [RHEA:20641]
Step 4 of 9: 1-(5-phosphoribosyl)-5-[(5-phosphoribosylamino)methylideneamino]imidazole-4-carboxamide isomerase (EC 5.3.1.16). Genes: 20344356 (J3NRJ4)
  1-(5-phospho-beta-D-ribosyl)-5-[(5-phospho-beta-D-ribosylamino)methylideneamino]imidazole-4-carboxamide = 5-[(5-phospho-1-deoxy-D-ribulos-1-ylimino)methylamino]-1-(5-phospho-beta-D-ribosyl)imidazole-4-carboxamide [RHEA:15469]
Step 5 of 9: imidazole glycerol-phosphate synthase (EC 4.3.2.10); glutaminase (EC 3.5.1.2). Genes: 20342597 (J3NLJ0)
  5-[(5-phospho-1-deoxy-D-ribulos-1-ylimino)methylamino]-1-(5-phospho-beta-D-ribosyl)imidazole-4-carboxamide + L-glutamine = D-erythro-1-(imidazol-4-yl)glycerol 3-phosphate + 5-amino-1-(5-phospho-beta-D-ribosyl)imidazole-4-carboxamide + L-glutamate + H(+) [RHEA:24793]
  L-glutamine + H2O = L-glutamate + NH4(+) [RHEA:15889]
Step 6 of 9: imidazoleglycerol-phosphate dehydratase (EC 4.2.1.19). Genes: 20353065 (J3PGI2)
  D-erythro-1-(imidazol-4-yl)glycerol 3-phosphate = 3-(imidazol-4-yl)-2-oxopropyl phosphate + H2O [RHEA:11040]
Step 8 of 9: histidinol-phosphatase (EC 3.1.3.15). Genes: 20343252 (J3NND8)
  L-histidinol phosphate + H2O = L-histidinol + phosphate [RHEA:14465]
